Osmoregulated periplasmic glucan (OPG) biosynthesis in Pseudoxanthomonas spadix BD-a59

Class: Glycan metabolism. Proteins placed by automatic annotation (unreviewed entries).

Other members. Genes: mdoD (DSC_01895, G7UUV3)
